293424.4 (emmamglass/bacterialvaginosis_interactions): Phenylalanine, tyrosine and tryptophan biosynthesis
Organism: uncultured Gardnerella sp.
14 reactions and 12 genes.
The model file names no subsystems; reactions are grouped by the subsystem or pathway that their identifiers have in BiGG, VMH, KEGG or MetaCyc, so a group may be only a fragment of its pathway.
Identifiers like daa:AKL17_1428 are KEGG genes, often of other species, which seem to stand in for this genome's matching genes.

- Anthranilate + PRPP -> N-5-phosphoribosyl-anthranilate + PPi + H+ in the cytosol. ANPRT (EC 2.4.2.18), encoded by daa:AKL17_1428.
- N-5-phosphoribosyl-anthranilate <-> 1-(2-carboxyphenylamino)-1-deoxyribulose 5-phosphate in the cytosol. N-(5-Phospho-beta-D-ribosyl)anthranilate ketol-isomerase (EC 5.3.1.24), no gene assigned.
- 1-(2-carboxyphenylamino)-1-deoxyribulose 5-phosphate + H+ -> Indoleglycerol phosphate + H2O + CO2 in the cytosol. 1-(2-Carboxyphenylamino)-1-Deoxy-D-Ribulose-5-Phosphate Carboxy-Lyase(Cyclizing) (EC 4.1.1.48), no gene assigned.
- Shikimate + NADP <-> NADPH + H+ + 3-Dehydroshikimate in the cytosol. Shikimate 5-Dehydrogenase (EC 1.1.1.25, 1.1.1.282), encoded by gva:HMPREF0424_0911.
- 5-Dehydroquinate <-> 3-Dehydroshikimate + H2O in the cytosol. 3-DEHYDROQUINATE-DEHYDRATASE-RXN (EC 4.2.1.10), encoded by gva:HMPREF0424_0381.
- H2O + Phosphoenolpyruvate + D-Erythrose4-phosphate -> DAHP + Phosphate in the cytosol. Dahpsyn-Rxn.N (EC 2.5.1.54, 4.1.2.15), encoded by gva:HMPREF0424_0218.
- DAHP -> Phosphate + 5-Dehydroquinate in the cytosol. 3-Dehydroquinate-Synthase-Rxn.D (EC 4.2.3.4), encoded by gva:HMPREF0424_0380.
- Pretyrosine + H+ -> L-Phenylalanine + H2O + CO2 in the cytosol. L-Arogenate hydro-lyase (decarboxylating) (EC 4.2.1.51, 4.2.1.91), encoded by bbay:A4V04_08065 or vow:A9237_17550 or vbr:A6E01_16510.
- ATP + Shikimate <-> ADP + H+ + 3-phosphoshikimate in the cytosol. ATP:shikimate 3-phosphotransferase (EC 2.7.1.71), encoded by gva:HMPREF0424_0380.
- Phosphoenolpyruvate + 3-phosphoshikimate -> 5-O--1-Carboxyvinyl-3-phosphoshikimate + Phosphate in the cytosol. 3-Phosphoshikimate 1-Carboxyvinyltransferase (EC 2.5.1.19), encoded by gva:HMPREF0424_0622.
- 5-O--1-Carboxyvinyl-3-phosphoshikimate -> Phosphate + Chorismate in the cytosol. Chorismate Synthase (EC 4.2.3.5), encoded by gva:HMPREF0424_0379.
- Chorismate -> Prephenate in the cytosol. Chorismate Mutase (EC 5.4.99.5), encoded by gva:HMPREF0424_0113.
- Prephenate + NAD -> CO2 + p-hydroxyphenylpyruvate + NADH in the cytosol. Prephenate Dehydrogenase (EC 1.3.1.12), encoded by gva:HMPREF0424_0483.
- H+ + Prephenate -> Phenylpyruvate + H2O + CO2 in the cytosol. Prephenate Dehydratase (EC 4.2.1.51, 4.2.1.91), encoded by bbay:A4V04_08065 or vow:A9237_17550 or vbr:A6E01_16510.

Genes: daa:AKL17_1428, gva:HMPREF0424_0483, gva:HMPREF0424_0381, gva:HMPREF0424_0911, gva:HMPREF0424_0622, gva:HMPREF0424_0113, gva:HMPREF0424_0218, bbay:A4V04_08065, vow:A9237_17550, vbr:A6E01_16510, gva:HMPREF0424_0380, gva:HMPREF0424_0379